CTP biosynthesis via de novo pathway in Sphingomonas kaistensis

Class: Pyrimidine metabolism. Proteins placed by automatic annotation (unreviewed entries).

Sub-pathway: UDP from UMP (UMPK route)
Step 1 of 1: UMP kinase (EC 2.7.4.22). Genes: pyrH (GGQ97_002085, A0A7X6BHN7)
  UMP + ATP = UDP + ADP [RHEA:24400]

Sub-pathway: CTP from UDP
Step 2 of 2: CTP synthase (glutamine hydrolyzing) (EC 6.3.4.2). Genes: pyrG (GGQ97_002479, A0A7X5YAR0)
  UTP + L-glutamine + ATP + H2O = CTP + L-glutamate + ADP + phosphate + 2 H(+) [RHEA:26426]
  L-glutamine + H2O = L-glutamate + NH4(+) [RHEA:15889]
  UTP + NH4(+) + ATP = CTP + ADP + phosphate + 2 H(+) [RHEA:16597]
